Pathway: Tyrosine metabolism - Tateyamaria sp. SN3-11
KEGG pathway tate00350
Organism: Tateyamaria sp. SN3-11 (Prokaryotes > Bacteria > Alphaproteobacteria > Tateyamaria)
The steps and any description are KEGG's general ones. This genome's genes are matched to them by orthology.
Only part of this genome's gene assignments is listed here.
Class: Metabolism > Amino acid metabolism

Tyrosine degradation, tyrosine => homogentisate (module M00044, partly present):
1. L-Tyrosine <=> 3-(4-Hydroxyphenyl)pyruvate. L-Tyrosine + 2-Oxoglutarate <=> 3-(4-Hydroxyphenyl)pyruvate + L-Glutamate (R00734, EC 2.6.1.1, 2.6.1.9). Catalysed by aspartate aminotransferase: ACMHLQ_04850; histidinol-phosphate aminotransferase: hisC (ACMHLQ_17355).
2. 3-(4-Hydroxyphenyl)pyruvate => Homogentisate. Reaction R02521.
3. Homogentisate => 4-Maleylacetoacetate. Homogentisate + Oxygen <=> 4-Maleylacetoacetate (R02519, EC 1.13.11.5). Catalysed by homogentisate 1,2-dioxygenase: hmgA (ACMHLQ_15165).
4. 4-Maleylacetoacetate <=> 4-Fumarylacetoacetate (R03181, EC 5.2.1.2). Catalysed by maleylacetoacetate isomerase: maiA (ACMHLQ_11120).
5. 4-Fumarylacetoacetate => Acetoacetate + Fumarate. Acetoacetate + Fumarate <=> 4-Fumarylacetoacetate + H2O (R01364, EC 3.7.1.2). Catalysed by fumarylacetoacetase: fahA (ACMHLQ_15155).

Further reactions:
2-Hydroxy-5-carboxymethylmuconate semialdehyde <=> 5-Carboxymethyl-2-hydroxymuconate. 2-Hydroxy-5-carboxymethylmuconate semialdehyde + NAD+ + H2O <=> 5-Carboxymethyl-2-hydroxymuconate + NADH + H+ (R04418, EC 1.2.1.60). Catalysed by 5-carboxymethyl-2-hydroxymuconic-semialdehyde dehydrogenase: hpaE (ACMHLQ_08255).
2-Hydroxyhepta-2,4-dienedioate => 2,4-Dihydroxyhept-2-enedioate. 2-Hydroxyhepta-2,4-dienedioate + H2O <=> 2,4-Dihydroxyhept-2-enedioate (R06897, EC 4.2.1.-). Catalysed by 2-oxo-hept-3-ene-1,7-dioate hydratase: hpaH (ACMHLQ_08275).
Succinate semialdehyde => Succinate. Succinate semialdehyde + NAD+ + H2O <=> Succinate + NADH + H+ (R00713, EC 1.2.1.16). Catalysed by succinate-semialdehyde dehydrogenase / glutarate-semialdehyde dehydrogenase: ACMHLQ_10495.
Succinate semialdehyde => Succinate. Succinate semialdehyde + NADP+ + H2O <=> Succinate + NADPH + H+ (R00714, EC 1.2.1.16, 1.2.1.79). Catalysed by succinate-semialdehyde dehydrogenase / glutarate-semialdehyde dehydrogenase: ACMHLQ_10495.
2-Oxohept-3-enedioate => 2,4-Dihydroxyhept-2-enedioate. 2-Oxohept-3-enedioate + H2O <=> 2,4-Dihydroxyhept-2-enedioate (R04132, EC 4.2.1.-). Catalysed by 2-oxo-hept-3-ene-1,7-dioate hydratase: hpaH.
3,4-Dihydroxyphenylethyleneglycol <=> 3,4-Dihydroxymandelaldehyde. 3,4-Dihydroxyphenylethyleneglycol + NAD+ <=> 3,4-Dihydroxymandelaldehyde + NADH + H+ (R04880, EC 1.1.1.1). Catalysed by S-(hydroxymethyl)glutathione dehydrogenase / alcohol dehydrogenase: ACMHLQ_06160.
